IMP biosynthesis via salvage pathway in Kineococcus aurantiacus

Class: Purine metabolism. Proteins placed by automatic annotation (unreviewed entries).

Sub-pathway: IMP from hypoxanthine
Step 1 of 1: hypoxanthine phosphoribosyltransferase (EC 2.4.2.8). Genes: BJ968_001725 (A0A7Y9DKF0)
  IMP + diphosphate = hypoxanthine + 5-phospho-alpha-D-ribose 1-diphosphate [RHEA:17973]
  GMP + diphosphate = guanine + 5-phospho-alpha-D-ribose 1-diphosphate [RHEA:25424]
